One subsystem of Path2Models BMID000000142843, a genome-scale metabolic model of Burkholderia multivorans (strain ATCC 17616 / 249): 14 reactions and 29 genes.
The model assigns no subsystems; reactions are grouped by the KEGG pathway of their KEGG reaction, so a group may be only a fragment of its pathway. Arrows are two-way because the pipeline did not curate directions.

1. 4-aminobutanal:NAD+ 1-oxidoreductase, EC 1.2.1.-, 1.2.1.19, 1.2.1.3
   H2O + 4-ammoniobutanal + NAD(+) ⇌ 2 H(+) + NADH(2-) + 4-aminobutanoate  (intracellular)
   Genes: BMULJ_01737 or BMULJ_02384 or BMULJ_03133 or BMULJ_05065 or BMULJ_05408 or BMULJ_05513

2. 3-Oxopropanoate:NAD+ oxidoreductase (decarboxylating, CoA-acetylating), EC 1.2.1.-, 1.2.1.18, 1.2.1.27
   CoA + 3-oxopropanoate + NAD(+) ⇌ NADH(2-) + CO(2) + acetyl-CoA(4-)  (intracellular)
   Genes: BMULJ_01358 or BMULJ_03968 or BMULJ_04213 or BMULJ_04859

3. 3-Oxopropanoate:NADP+ oxidoreductase (decarboxylating, CoA-acetylating), EC 1.2.1.-, 1.2.1.18
   CO(2) + acetyl-CoA(4-) + NADPH ⇌ CoA + 3-oxopropanoate + NADP(+)  (intracellular)
   Genes: BMULJ_01358 or BMULJ_03968 or BMULJ_04213 or BMULJ_04859

4. L-Alanine:3-oxopropanoate aminotransferase, EC 2.6.1.18
   3-oxopropanoate + L-alanine zwitterion ⇌ beta-alanine zwitterion + pyruvate  (intracellular)
   Genes: BMULJ_00755 or BMULJ_04212 or BMULJ_05162 or MetaCyc_GIYO_4209_MONOMER or MetaCyc_GIYO_755_MONOMER

5. beta-alanine:2-oxoglutarate aminotransferase, EC 2.6.1.19, 2.6.1.55
   3-oxopropanoate + L-glutamate ⇌ beta-alanine zwitterion + 2-oxoglutarate  (intracellular)
   Genes: BMULJ_05162 or BMULJ_00755 or BMULJ_04212 or MetaCyc_GIYO_5158_MONOMER

6. (R)-Pantoate:beta-alanine ligase (AMP-forming), EC 6.3.2.1
   H(+) + diphosphate(3-) + AMP + (R)-pantothenate ⇌ beta-alanine zwitterion + ATP + (R)-pantoate  (intracellular)
   Genes: BMULJ_02406 or MetaCyc_GIYO_2404_MONOMER

7. L-aspartate 1-carboxy-lyase (beta-alanine-forming), EC 4.1.1.11, 4.1.1.15
   H(+) + L-aspartate(1-) ⇌ CO(2) + beta-alanine zwitterion  (intracellular)
   Genes: BMULJ_02407 or MetaCyc_GIYO_2405_MONOMER

8. 3-aminopropanal:NAD+ oxidoreductase, EC 1.2.1.-, 1.2.1.19, 1.2.1.3, 1.2.1.5, 1.2.1.8
   H2O + 3-ammoniopropanal + NAD(+) ⇌ 2 H(+) + NADH(2-) + beta-alanine zwitterion  (intracellular)
   Genes: BMULJ_01737 or BMULJ_02384 or BMULJ_03133 or BMULJ_05065 or BMULJ_05408 or BMULJ_05513

9. N-Carbamoyl-beta-alanine amidohydrolase, EC 3.5.1.6
   2 H(+) + H2O + N-carbamoyl-beta-alaninate ⇌ CO(2) + beta-alanine zwitterion + NH4(+)  (intracellular)

10. 5,6-Dihydrouracil:NADP+ oxidoreductase, EC 1.3.1.1, 1.3.1.2
   H(+) + uracil + NADPH ⇌ NADP(+) + 5,6-dihydrouracil  (intracellular)
   Genes: MetaCyc_GIYO_6142_MONOMER

11. 5,6-Dihydrouracil amidohydrolase, EC 3.5.2.2
   H2O + 5,6-dihydrouracil ⇌ H(+) + N-carbamoyl-beta-alaninate  (intracellular)
   Genes: BMULJ_06145 or MetaCyc_GIYO_6140_MONOMER

12. S-adenosylmethioninamine:spermidine 3-aminopropyltransferase, EC 2.5.1.16, 2.5.1.22
   H(+) + 5'-S-methyl-5'-thioadenosine + spermine(4+) ⇌ spermidine(3+) + S-adenosylmethioninaminium  (intracellular)
   Genes: BMULJ_00488

13. Propanoyl-CoA:(acceptor) 2,3-oxidoreductase, EC 1.3.8.7, 1.3.99.3
   H(+) + propionyl-CoA(4-) + FAD ⇌ H(+) + FADH2 + acryloyl-CoA(4-)  (intracellular)
   Genes: BMULJ_01671 or BMULJ_03249 or BMULJ_04115

14. 3-Hydroxypropionyl-CoA hydro-lyase, EC 4.2.1.116, 4.2.1.17
   H2O + acryloyl-CoA(4-) ⇌ 3-hydroxypropanoyl-CoA(4-)  (intracellular)
   Genes: BMULJ_00383 or BMULJ_02861

Genes: BMULJ_06145, MetaCyc_GIYO_6140_MONOMER, BMULJ_01737, BMULJ_02384, BMULJ_03133, BMULJ_05065, BMULJ_05408, BMULJ_05513, BMULJ_00488, BMULJ_01671, BMULJ_03249, BMULJ_04115, BMULJ_00383, BMULJ_02861, BMULJ_01358, BMULJ_03968, BMULJ_04213, BMULJ_04859, BMULJ_00755, BMULJ_04212, BMULJ_05162, MetaCyc_GIYO_4209_MONOMER, MetaCyc_GIYO_755_MONOMER, MetaCyc_GIYO_5158_MONOMER, BMULJ_02406, MetaCyc_GIYO_2404_MONOMER, BMULJ_02407, MetaCyc_GIYO_2405_MONOMER, MetaCyc_GIYO_6142_MONOMER

Subsystem: beta-Alanine metabolism